(S)-allantoin degradation in Devosia enhydra

Class: Nitrogen metabolism. Proteins placed by automatic annotation (unreviewed entries).

Member: ureidoglycolate lyase (EC 4.3.2.3). Genes: allA (SAMN02983003_1509, A0A1K2HW87)
  (S)-ureidoglycolate = urea + glyoxylate [RHEA:11304]
